UDP-sugars interconversion

Organism: Vitis vinifera
Source: GrapeCyc enzyme list, placed on PMN pathways by enzyme name (computationally predicted pathway/genome database)

Identifier: PWY-5114
Pathway class: Metabolite Interconversion; UDP-sugar Biosynthesis
Sub-pathways: UDP-α-D-galacturonate biosynthesis I (from UDP-D-glucuronate); UDP-α-D-xylose biosynthesis; UDP-β-L-arabinose biosynthesis I (from UDP-α-D-xylose)
Linked pathways: UDP-α-D-galacturonate -> UDP-α-D-galacturonate biosynthesis II (from D-galacturonate); UDP-β-L-arabinopyranose -> UDP-β-L-arabinose biosynthesis II (from β-L-arabinose)
Evidence in the reference record: computational

Summary (from the reference record of this pathway):
This super-pathway shows the interconnectivity of UDP-sugars in plants. For additional details on the various sugars, see the individual subpathways.

Reactions in order:
[UDP-β-L-rhamnose biosynthesis]
1. UDP-α-D-glucose => H2O + UDP-4-dehydro-6-deoxy-α-D-glucose (EC 4.2.1.76; UDP-GLUCOSE-46-DEHYDRATASE-RXN)
2. UDP-4-dehydro-6-deoxy-α-D-glucose <=> UDP-4-dehydro-β-L-rhamnose (EC 5.1.3; RXN-18332)
3. UDP-4-dehydro-β-L-rhamnose + NADPH + H+ => UDP-β-L-rhamnose + NADP+ (EC 1.1.1; RXN-10740)
[UDP-α-D-glucuronate biosynthesis (from UDP-glucose)]
4. UDP-α-D-glucose + H2O + 2 NAD+ => UDP-α-D-glucuronate + 2 NADH + 3 H+ (EC 1.1.1.22; UGD-RXN)
   enzyme: UDP-glucose 6-dehydrogenase, encoded by Vitvi14g03099, Vitvi01g00061, Vitvi17g00682
[UDP-α-D-xylose biosynthesis]
5. UDP-α-D-glucuronate + H+ => UDP-α-D-xylose + CO2 (EC 4.1.1.35; UDP-GLUCURONATE-DECARBOXYLASE-RXN)
   enzyme: UDP-xylose synthase, encoded by Vitvi03g01097, Vitvi08g01098, Vitvi13g00936, Vitvi13g01966, Vitvi11g01073, Vitvi05g00009, Vitvi06g00435, Vitvi06g01389, Vitvi06g01468, Vitvi07g00325
[UDP-D-apiose biosynthesis (from UDP-D-glucuronate)]
6. H+ + UDP-α-D-glucuronate => UDP-D-apiose + CO2 (EC 4.1.1; RXN-7770)
[UDP-α-D-galacturonate biosynthesis I (from UDP-D-glucuronate)]
7. UDP-α-D-glucuronate => UDP-α-D-galacturonate (EC 5.1.3.6; UDP-GLUCURONATE-4-EPIMERASE-RXN)
   enzyme: UDP-glucuronate 4-epimerase, encoded by Vitvi15g01489, Vitvi16g00797, Vitvi05g01108, Vitvi00g04860, Vitvi02g04132, Vitvi15g00684, Vitvi15g00687
[UDP-β-L-arabinose biosynthesis I (from UDP-α-D-xylose)]
8. UDP-α-D-xylose <=> UDP-β-L-arabinopyranose (EC 5.1.3.5; UDP-ARABINOSE-4-EPIMERASE-RXN)
   enzyme: UDP-xylose 4-epimerase, encoded by Vitvi03g01138, Vitvi10g01066, Vitvi02g00390, Vitvi10g04544, Vitvi16g01707

Genes (25): Vitvi14g03099, Vitvi01g00061, Vitvi17g00682, Vitvi03g01097, Vitvi08g01098, Vitvi13g00936, Vitvi13g01966, Vitvi11g01073, Vitvi05g00009, Vitvi06g00435, Vitvi06g01389, Vitvi06g01468, Vitvi07g00325, Vitvi15g01489, Vitvi16g00797, Vitvi05g01108, Vitvi00g04860, Vitvi02g04132, Vitvi15g00684, Vitvi15g00687, Vitvi03g01138, Vitvi10g01066, Vitvi02g00390, Vitvi10g04544, Vitvi16g01707
